Glycine biosynthesis I

Organism: Corchorus olitorius
Source: Plant Reactome R-COL-1119311; GO: glycine biosynthetic process (GO:0006545)

Inferred computationally, by protein orthology, from the curated rice pathway; names of forms and residue numbers follow that pathway's proteins.

Parent pathway: Amino acid biosynthesis

Steps:

Reaction 1: Glycine hydroxymethyltransferase
Equation: L-Ser + THF -> 5,10-methylene-THF + Gly + H2O
Location: cytosol
Catalysed by: SHMT [mitochondrial matrix], glycine hydroxymethyltransferase activity (EC 2.1.2.1)
Where:
  L-Ser = L-serine zwitterion
  THF = (6S)-5,6,7,8-tetrahydrofolate(2-)
  5,10-methylene-THF = (6R)-5,10-methylenetetrahydrofolic acid
  Gly = glycine zwitterion
  SHMT = any of Homologues of SHMT, A0A1R3K3K7
  Homologues of SHMT = any of A0A1R3JGY2, A0A1R3K3E9
Follows, from another pathway: dihydrofolate reductase (in Tetrahydrofolate biosynthesis I)
Leads on, in another pathway, to: folylpolyglutamate synthetase (in Folate polyglutamylation I); a 5,10-methylene-tetrahydrofolate+L-glutamate+ATP->a 5,10-methylene-tetrahydrofolate+phosphate+ADP (in Folate polyglutamylation I)

Genes (3): A0A1R3JGY2, A0A1R3K3E9, A0A1R3K3K7